Organism: Pyxidicoccus fallax. Proteins placed by automatic annotation (unreviewed entries).

Member: 6-carboxytetrahydropterin synthase (EC 4.1.2.50). Genes: queD (HG543_25840, A0A848LKP1)
  7,8-dihydroneopterin 3'-triphosphate + H2O = 6-carboxy-5,6,7,8-tetrahydropterin + triphosphate + acetaldehyde + 2 H(+) [RHEA:27966]
Member: 7-carboxy-7-deazaguanine synthase (EC 4.3.99.3). Genes: queE (HG543_16655, A0A848LGL1)
  6-carboxy-5,6,7,8-tetrahydropterin + H(+) = 7-carboxy-7-carbaguanine + NH4(+) [RHEA:27974]
Member: 7-cyano-7-deazaguanine synthase (EC 6.3.4.20). Genes: queC (HG543_10390, A0A848L8V9)
  7-carboxy-7-carbaguanine + NH4(+) + 2 ATP = 7-cyano-7-carbaguanine + 2 AMP + 2 diphosphate + 2 H(+) [RHEA:27982]

Pathway: 7-cyano-7-deazaguanine biosynthesis (purine metabolism) in Pyxidicoccus fallax.
